MapMan bin: Solute transport > channels
Species: Cucumis sativus
Database: MapMan bin assignment (MapMan store resource 536)
Identifier: 24.3
Parent bin: Solute transport
Child terms with annotated genes: Solute transport > channels > MIP family (32); Solute transport > channels > anion channel (SLAC) (4); Solute transport > channels > anion channel (QUAC/ALMT) (12); Solute transport > channels > copper cation channel (COPT) (6); Solute transport > channels > magnesium cation transporter (MMgT) (1); Solute transport > channels > calcium-dependent anion channel (Ca-ClC) (1); Solute transport > channels > MCU calcium uniporter complex (7); Solute transport > channels > fluoride anion export channel (FEX) (1); Solute transport > channels > mechanosensitive ion channel (Piezo) (1); Solute transport > channels > non-specific cation channel (PQL1) (2); Solute transport > channels > VIC superfamily (32); Solute transport > channels > CorA family (11); Solute transport > channels > AMT family (8); Solute transport > channels > mechanosensitive ion channel (MSL) (10); Solute transport > channels > mechanosensitive cation channel (MCA) (2); Solute transport > channels > calcium-permeable channel (OSCA) (9); Solute transport > channels > ligand-gated cation channel (GLR) (32)

Solute transport > channels > MIP family (32):
csav3_1g007650, csav3_2g015640, csav3_2g030920, csav3_3g013640, csav3_3g021600, csav3_3g035770, csav3_3g036190, csav3_3g039780, csav3_3g041460, csav3_3g041470, csav3_4g002050, csav3_4g013360, csav3_5g001290, csav3_5g001300, csav3_5g004290, csav3_5g005190, csav3_5g008940, csav3_5g008950, csav3_5g008960, csav3_5g026290, csav3_5g036290, csav3_6g013910, csav3_6g036400, csav3_6g039500, csav3_6g039520,
csav3_6g039530, csav3_6g039540, csav3_6g039550, csav3_6g040100, csav3_6g051150, csav3_7g001080, csav3_7g033520

Solute transport > channels > anion channel (SLAC) (4):
- csav3_3g003380
- csav3_3g045580
- csav3_5g000940
- csav3_7g003500

Solute transport > channels > anion channel (QUAC/ALMT) (12):
- csav3_1g003740
- csav3_1g043730
- csav3_1g043740
- csav3_1g043750
- csav3_1g043760
- csav3_3g037990
- csav3_3g049340
- csav3_5g002280
- csav3_5g034160
- csav3_6g008820
- csav3_6g037030
- csav3_6g041130

Solute transport > channels > copper cation channel (COPT) (6):
csav3_4g025720, csav3_1g035770, csav3_3g034410, csav3_1g035760, csav3_1g034650, csav3_6g031870

Solute transport > channels > magnesium cation transporter (MMgT) (1):
- csav3_3g035950

Solute transport > channels > calcium-dependent anion channel (Ca-ClC) (1):
csav3_7g034930

Solute transport > channels > MCU calcium uniporter complex (7):
- csav3_2g003630
- csav3_2g017450
- csav3_3g044880
- csav3_4g005310
- csav3_4g036940
- csav3_6g013270
- csav3_6g042480

Solute transport > channels > fluoride anion export channel (FEX) (1):
- csav3_5g023150

Solute transport > channels > mechanosensitive ion channel (Piezo) (1):
csav3_7g028480

Solute transport > channels > non-specific cation channel (PQL1) (2):
csav3_2g017460, csav3_3g039570

Solute transport > channels > VIC superfamily (32):
- csav3_1g001610
- csav3_1g005040
- csav3_1g015510
- csav3_1g029500
- csav3_1g029650
- csav3_1g032620
- csav3_2g007530
- csav3_3g005930
- csav3_3g008110
- csav3_3g012690
- csav3_3g019160
- csav3_3g028050
- csav3_3g028070
- csav3_3g028080
- csav3_3g028090
- csav3_3g041910
- csav3_3g042240
- csav3_3g046580
- csav3_3g046820
- csav3_3g047190
- csav3_5g000590
- csav3_5g023870
- csav3_5g029810
- csav3_5g030100
- csav3_5g030110
- csav3_5g038390
- csav3_6g014000
- csav3_6g039580
- csav3_6g039590
- csav3_6g051480
- csav3_7g004450
- csav3_7g015050

Solute transport > channels > CorA family (11):
csav3_7g007710, csav3_6g033700, csav3_1g014320, csav3_3g032740, csav3_2g013710, csav3_2g013190, csav3_1g032710, csav3_4g022020, csav3_3g019260, csav3_7g007720, csav3_4g014670

Solute transport > channels > AMT family (8):
- csav3_2g010040
- csav3_2g010060
- csav3_2g012160
- csav3_2g031810
- csav3_3g011530
- csav3_3g028490
- csav3_3g033490
- csav3_6g047560

Solute transport > channels > mechanosensitive ion channel (MSL) (10):
csav3_6g012580, csav3_1g040800, csav3_4g036000, csav3_2g030270, csav3_4g035980, csav3_7g001300, csav3_3g006870, csav3_3g008770, csav3_4g035990, csav3_2g010960

Solute transport > channels > mechanosensitive cation channel (MCA) (2):
csav3_3g000630, csav3_6g047370

Solute transport > channels > calcium-permeable channel (OSCA) (9):
- csav3_1g046140
- csav3_2g025840
- csav3_2g034640
- csav3_3g001190
- csav3_5g033040
- csav3_5g036560
- csav3_6g047480
- csav3_6g052110
- csav3_7g028590

Solute transport > channels > ligand-gated cation channel (GLR) (32):
- csav3_1g029430
- csav3_1g029440
- csav3_1g029560
- csav3_1g029580
- csav3_1g031180
- csav3_2g026640
- csav3_2g026650
- csav3_2g026660
- csav3_2g026670
- csav3_2g027940
- csav3_2g029180
- csav3_2g032670
- csav3_2g032680
- csav3_2g032690
- csav3_2g032700
- csav3_2g032710
- csav3_2g035000
- csav3_2g035010
- csav3_2g035020
- csav3_2g035030
- csav3_3g044000
- csav3_4g033300
- csav3_4g033310
- csav3_4g033320
- csav3_4g037470
- csav3_6g022410
- csav3_6g022420
- csav3_6g022440
- csav3_6g031790
- csav3_6g047880
- csav3_7g001940
- csav3_7g003670
